AMP biosynthesis via de novo pathway in Pyrenophora teres f. teres 0-1

Class: Purine metabolism. Proteins placed by automatic annotation (unreviewed entries).

Sub-pathway: AMP from IMP
Step 1 of 2: adenylosuccinate synthase (EC 6.3.4.4). Genes: PTT_16160 (E3S1P4)
  IMP + L-aspartate + GTP = N(6)-(1,2-dicarboxyethyl)-AMP + GDP + phosphate + 2 H(+) [RHEA:15753]
Step 2 of 2: adenylosuccinate lyase (EC 4.3.2.2). Genes: PTT_09328 (E3RLR3)
  N(6)-(1,2-dicarboxyethyl)-AMP = fumarate + AMP [RHEA:16853]
  (2S)-2-[5-amino-1-(5-phospho-beta-D-ribosyl)imidazole-4-carboxamido]succinate = 5-amino-1-(5-phospho-beta-D-ribosyl)imidazole-4-carboxamide + fumarate [RHEA:23920]
